Organism: Parapedobacter composti. Proteins placed by automatic annotation (unreviewed entries).

Member: thymidylate synthase (EC 2.1.1.45). Genes: thyA (SAMN05421747_112110, A0A1I1JVF5)
  dUMP + (6R)-5,10-methylene-5,6,7,8-tetrahydrofolate = 7,8-dihydrofolate + dTMP [RHEA:12104]

Pathway: dTTP biosynthesis (pyrimidine metabolism) in Parapedobacter composti.
